Organism: Paracoccus tegillarcae. Proteins placed by automatic annotation (unreviewed entries).

Sub-pathway: lipid IV(A) from (3R)-3-hydroxytetradecanoyl-[acyl-carrier-protein] and UDP-N-acetyl-alpha-D-glucosamine
Step 2 of 6: UDP-3-O-acyl-N-acetylglucosamine deacetylase (EC 3.5.1.108). Genes: lpxC (CUV01_11760, A0A2K9EG83)
  a UDP-3-O-[(3R)-3-hydroxyacyl]-N-acetyl-alpha-D-glucosamine + H2O = a UDP-3-O-[(3R)-3-hydroxyacyl]-alpha-D-glucosamine + acetate [RHEA:67816]
Step 6 of 6: tetraacyldisaccharide 4'-kinase (EC 2.7.1.130). Genes: lpxK (CUV01_05180, A0A2K9EEV7)
  a lipid A disaccharide + ATP = a lipid IVA + ADP + H(+) [RHEA:67840]

Pathway: lipid IV(A) biosynthesis (glycolipid biosynthesis) in Paracoccus tegillarcae.
